EMBL GEMs Roseobacter litoralis Och 149: Tyrosine metabolism
Organism: Roseobacter litoralis Och 149
7 reactions and 5 genes.
The model file names no subsystems; reactions are grouped by the subsystem or pathway that their identifiers have in BiGG, VMH, KEGG or MetaCyc, so a group may be only a fragment of its pathway.

- 3-(4-Hydroxyphenyl)pyruvate + O2 => CO2 + Homogentisate in the cytosol. 4 Hydroxyphenylpyruvateoxygen oxidoreductase (EC 1.13.11.27), encoded by WP_013962760.1.
- O2 + Homogentisate => H+ + 4 Maleylacetoacetate in the cytosol. Homogentisateoxygen 1 2 oxidoreductase  decyclizing (EC 1.13.11.5), encoded by WP_013960779.1.
- 4 Maleylacetoacetate => 4 Fumarylacetoacetate in the cytosol. Maleylacetoacetate isomerase (EC 5.2.1.2), encoded by WP_044025527.1.
- H2O + 4 Fumarylacetoacetate => Acetoacetate + Fumarate + H+ in the cytosol. Fumarylacetoacetase (EC 3.7.1.2), encoded by WP_013960777.1.
- H2O + NAD+ + 2-Hydroxy-5-carboxymethylmuconate-Semialdehyde => 2 H+ + NADH + 5-Carboxymethyl-2-hydroxymuconate in the cytosol. 4 carboxy 2 hydroxymuconate 6 semialdehyde dehydrogenase (EC 1.2.1.60), no gene assigned.
- 5-Carboxymethyl-2-hydroxymuconate => 5-Carboxy-2-oxohept-3-enedioate in the cytosol. 5 carboxymethyl 2 hydroxymuconate delta isomerase (EC 5.3.3.10), no gene assigned.
- 2-Hydroxyhepta-2-4-dienedioate <=> 2-Oxohept-3-ene-1,7-dioate in the cytosol. 2-hydroxyhepta-2,4-diene-1,7-dioate isomerase, encoded by WP_013963641.1.

Genes: WP_013962760.1, WP_013960777.1, WP_013960779.1, WP_013963641.1, WP_044025527.1